# Rab2a
Organism: Rattus norvegicus (translated from human by orthology)
Identifier: A0A8I6A522

Regulation collected from pathway and interaction resources:
- Foxp3 regulates transcription of Rab2a [HTRIdb; PMID 20554955]
- Binding partners, no direction known: A0A8I6AK00 [HuRI, IntAct; PMID 21516116, 25416956, 32296183]; Blzf1 [HINT, HPRD, HuRI, IntAct; PMID 11739401, 25416956, 31515488, 32296183]; Fam114a1 [HuRI, IntAct; PMID 25416956, 31515488, 32296183]; Fam114a1l1 [HuRI, IntAct; PMID 25416956, 31515488, 32296183]; Garin1a [HINT, HuRI, IntAct; PMID 33961781, 32296183]; Gdi2 [HINT, HPRD, SPIKE; PMID 10512627, 35271311, 16189514]; Golga2 [HINT, HPRD, IntAct, Lit-BM-17, SPIKE; PMID 11739401, 35271311, 16189514, 25416956, 32296183]; Gorasp2 [HINT, HPRD, SPIKE; PMID 11739401, 35271311, 16713569]; Tbc1d25 [HINT, HuRI; PMID 16923123]